Pathway: Propanoate metabolism - Catenibacterium mitsuokai
KEGG pathway cmit00640
Organism: Catenibacterium mitsuokai (Prokaryotes > Bacteria > other Bacillota > Catenibacterium)
Derived from the reference map by orthology, which does not show that the pathway is active here.
Class: Metabolism > Carbohydrate metabolism

Reactions:
Oxaloacetate + Propanoyl-CoA <=> 2-Methylcitrate. 2-Methylcitrate + CoA <=> Propanoyl-CoA + Oxaloacetate + H2O (R00931, EC 2.3.3.5). Catalysed by 2-methylcitrate synthase: NQ499_08005.
(Z)-But-2-ene-1,2,3-tricarboxylate <=> (2S,3R)-3-Hydroxybutane-1,2,3-tricarboxylate. (2S,3R)-3-Hydroxybutane-1,2,3-tricarboxylate <=> (Z)-But-2-ene-1,2,3-tricarboxylate + H2O (R04425, EC 4.2.1.99). Catalysed by aconitate hydratase A / 2-methylisocitrate dehydratase: NQ499_01760.
Propanoyl phosphate <=> Propanoyl-CoA. Propanoyl-CoA + Orthophosphate <=> Propanoyl phosphate + CoA (R00921, EC 2.3.1.8). Catalysed by putative phosphotransacetylase: NQ499_10805.
2-Oxobutanoate <=> Propanoyl-CoA. 2-Oxobutanoate + CoA <=> Propanoyl-CoA + Formate (R06987, EC 2.3.1.54). Catalysed by formate C-acetyltransferase: pflB (NQ499_10650).
Propanoate <=> Propanoyl phosphate. ATP + Propanoate <=> ADP + Propanoyl phosphate (R01353, EC 2.7.2.1). Catalysed by acetate kinase: NQ499_04250, NQ499_08945.
Acetyl-CoA => Malonyl-CoA. ATP + Acetyl-CoA + HCO3- <=> ADP + Orthophosphate + Malonyl-CoA (R00742, EC 6.4.1.2). Catalysed by acetyl-CoA carboxylase, biotin carboxylase subunit: NQ499_02080; acetyl-CoA carboxylase carboxyl transferase subunit alpha: NQ499_02070; acetyl-CoA carboxylase carboxyl transferase subunit beta: accD (NQ499_02075); acetyl-CoA carboxylase biotin carboxyl carrier protein: accB (NQ499_02085).
2-Hydroxybutanoic acid <=> 2-Oxobutanoate. 2-Hydroxybutanoic acid + NAD+ <=> 2-Oxobutanoate + NADH + H+ (R01000, EC 1.1.1.27). Catalysed by L-lactate dehydrogenase: NQ499_01935, NQ499_09120.
Hydroxyacetone => Propane-1,2-diol. Propane-1,2-diol + NAD+ <=> Hydroxyacetone + NADH + H+ (R10717, EC 1.1.1.6). Catalysed by glycerol dehydrogenase: NQ499_12405.
Propane-1,2-diol <=> (S)-Lactaldehyde. Propane-1,2-diol + NAD+ <=> (S)-Lactaldehyde + NADH + H+ (R02257, EC 1.1.1.77). Catalysed by lactaldehyde reductase: fucO (NQ499_09555).
(S)-Lactaldehyde <=> Methylglyoxal. (S)-Lactaldehyde + NAD+ <=> Methylglyoxal + NADH + H+ (R10715, EC 1.1.1.6). Catalysed by glycerol dehydrogenase: NQ499_12405.
